Alpha-ribazole biosynthesis in Indolivaga macrotermitis

Class: Nucleoside biosynthesis. Proteins placed by automatic annotation (unreviewed entries).

Sub-pathway: alpha-ribazole from 5,6-dimethylbenzimidazole
Step 1 of 2: nicotinate-nucleotide--dimethylbenzimidazole phosphoribosyltransferase (EC 2.4.2.21). Genes: SAMN05444362_11243 (A0A1M5FMA2)
  5,6-dimethylbenzimidazole + nicotinate beta-D-ribonucleotide = alpha-ribazole 5'-phosphate + nicotinate + H(+) [RHEA:11196]
